L-homocysteine biosynthesis in Marinobacter profundi

Class: Amino-acid biosynthesis. Proteins placed by automatic annotation (unreviewed entries).

Sub-pathway: L-homocysteine from S-adenosyl-L-homocysteine
Step 1 of 1: adenosylhomocysteinase (EC 3.13.2.1). Genes: ahcY (CLH61_07085, A0A2G1UN12)
  S-adenosyl-L-homocysteine + H2O = L-homocysteine + adenosine [RHEA:21708]
